Pathway: Glycine, serine and threonine metabolism - Candidatus Nitrososphaera gargensis
KEGG pathway nga00260
Organism: Candidatus Nitrososphaera gargensis (Prokaryotes > Archaea > Nitrososphaerota > Nitrososphaera)
The steps and any description are KEGG's general ones. This genome's genes are matched to them by orthology.
Class: Metabolism > Amino acid metabolism

## Threonine biosynthesis, aspartate => homoserine => threonine (module M00018, complete in this genome)
1) L-Aspartate => 4-Phospho-L-aspartate. ATP + L-Aspartate <=> ADP + 4-Phospho-L-aspartate (R00480, EC 2.7.2.4). Catalysed by aspartate kinase: thrA (Ngar_c25250), Ngar_c33870.
2) 4-Phospho-L-aspartate => L-Aspartate 4-semialdehyde. L-Aspartate 4-semialdehyde + Orthophosphate + NADP+ <=> 4-Phospho-L-aspartate + NADPH + H+ (R02291, EC 1.2.1.11). Catalysed by aspartate-semialdehyde dehydrogenase: asd (Ngar_c01110).
3) L-Aspartate 4-semialdehyde <=> L-Homoserine. L-Homoserine + NAD+ <=> L-Aspartate 4-semialdehyde + NADH + H+ (R01773, EC 1.1.1.3). Catalysed by homoserine dehydrogenase: hom (Ngar_c16950). Alternatively: L-Homoserine + NADP+ <=> L-Aspartate 4-semialdehyde + NADPH + H+ (R01775, EC 1.1.1.3). Catalysed by homoserine dehydrogenase: hom.
4) L-Homoserine => O-Phospho-L-homoserine. ATP + L-Homoserine <=> ADP + O-Phospho-L-homoserine (R01771, EC 2.7.1.39). Catalysed by homoserine kinase: thrB (Ngar_c21970).
5) O-Phospho-L-homoserine => L-Threonine. O-Phospho-L-homoserine + H2O <=> L-Threonine + Orthophosphate (R01466, EC 4.2.3.1). Catalysed by threonine synthase: thrC1 (Ngar_c17620), thrC2 (Ngar_c35950).

## Serine biosynthesis, glycerate-3P => serine (module M00020, partly present)
1) 3-Phospho-D-glycerate <=> 3-Phosphonooxypyruvate. 3-Phospho-D-glycerate + NAD+ <=> 3-Phosphonooxypyruvate + NADH + H+ (R01513, EC 1.1.1.95). Catalysed by D-3-phosphoglycerate dehydrogenase / 2-oxoglutarate reductase: serA (Ngar_c26760).
2) 3-Phosphonooxypyruvate <=> O-Phospho-L-serine. Reaction R04173. No gene is listed for this step.
3) O-Phospho-L-serine => L-Serine. O-Phospho-L-serine + H2O <=> L-Serine + Orthophosphate (R00582, EC 3.1.3.3). Catalysed by phosphoserine phosphatase: serB (Ngar_c21830), Ngar_c27200.

## Further reactions
- Glycine <=> L-Serine. 5,10-Methylenetetrahydrofolate + Glycine + H2O <=> Tetrahydrofolate + L-Serine (R00945, EC 2.1.2.1). Catalysed by glycine hydroxymethyltransferase: glyA (Ngar_c32790).
- L-Serine => Pyruvate. L-Serine <=> Pyruvate + Ammonia (R00220, EC 4.3.1.19). Catalysed by threonine dehydratase: ilvA (Ngar_c24060).
- Glycine <=> L-2-Amino-3-oxobutanoic acid. Acetyl-CoA + Glycine <=> CoA + L-2-Amino-3-oxobutanoic acid (R00371, EC 2.3.1.29). Catalysed by glycine C-acetyltransferase: bioF (Ngar_c17580).
- L-Threonine => 2-Oxobutanoate. L-Threonine <=> 2-Oxobutanoate + Ammonia (R00996, EC 4.3.1.19). Catalysed by threonine dehydratase: ilvA.
- L-Serine => L-Tryptophan. L-Serine + Indoleglycerol phosphate <=> L-Tryptophan + D-Glyceraldehyde 3-phosphate + H2O (R02722, EC 4.2.1.20). Catalysed by tryptophan synthase alpha chain: trpA (Ngar_c16640); tryptophan synthase beta chain: trpB (Ngar_c16630).
- D-Glycerate => 2-Phospho-D-glycerate. D-Glycerate + ATP <=> 2-Phospho-D-glycerate + ADP (R08572, EC 2.7.1.165). Catalysed by glycerate 2-kinase: ttuD (Ngar_c16000).
- 2-Phospho-D-glycerate <=> 3-Phospho-D-glycerate (R01518, EC 5.4.2.11, 5.4.2.12). Catalysed by 2,3-bisphosphoglycerate-dependent phosphoglycerate mutase: gpmB (Ngar_c25610); 2,3-bisphosphoglycerate-independent phosphoglycerate mutase: apgM (Ngar_c15320).

## Modules complete in this genome
- Threonine biosynthesis, aspartate => homoserine => threonine (M00018)
